Organism: Linum usitatissimum. PlantSEED functional roles with their genes and reactions; genes were assigned by protein similarity to curated Arabidopsis enzymes.

Alcohol dehydrogenase (EC 1.1.1.1)
  genes: Lus10010149, Lus10017354, Lus10000143, Lus10017285, Lus10002089, Lus10003854, Lus10005611, Lus10014104, Lus10019811, Lus10002812, Lus10027864, Lus10025706, Lus10035956, Lus10023268, Lus10038536, Lus10029759, Lus10010506, Lus10042787, Lus10029757, Lus10034042
  NAD + Ethanol <=> NADH + H+ + Acetaldehyde
Aldehyde dehydrogenase (EC 1.2.1.3)
  genes: Lus10012999, Lus10029166, Lus10008117, Lus10013155, Lus10027372, Lus10028357, Lus10031849, Lus10031280, Lus10041806, Lus10018153, Lus10025681, Lus10042724, Lus10029684, Lus10015688
  H2O + NAD + Acetaldehyde => NADH + Acetate + 2 H+
Acetyl-coenzyme A synthetase (EC 6.2.1.1)
  genes: Lus10041499, Lus10012595
  ATP + CoA + Acetate <=> PPi + AMP + Acetyl-CoA

PlantSEED subsystem: Ethanol Degradation.
Class: Other
MetaCyc pathways covered: ethanol degradation II